Organism: Lingula anatina. Proteins placed by automatic annotation (unreviewed entries).

Sub-pathway: glutathione from L-cysteine and L-glutamate
Step 1 of 2: glutamate--cysteine ligase (EC 6.3.2.2). Genes: LOC106153380 (A0A1S3HB86), LOC106153381 (A0A1S3HC60), LOC106161623 (A0A1S3I774), LOC106179139 (A0A1S3K668), LOC106179141 (A0A1S3K6S3), LOC106181952 (A0A2R2MQ40)
  L-cysteine + L-glutamate + ATP = gamma-L-glutamyl-L-cysteine + ADP + phosphate + H(+) [RHEA:13285]
Step 2 of 2: glutathione synthase (EC 6.3.2.3). Genes: LOC106153541 (A0A1S3HA50), LOC106153540 (A0A1S3HCX1), LOC106173950 (A0A1S3JK51)
  gamma-L-glutamyl-L-cysteine + glycine + ATP = glutathione + ADP + phosphate + H(+) [RHEA:13557]
  gamma-L-glutamyl-(2S)-2-aminobutanoate + glycine + ATP = ophthalmate + ADP + phosphate + H(+) [RHEA:72075]

Not placed at a step:
Other members. Genes: LOC106153049 (A0A1S3H9X8), LOC106164759 (A0A1S3IL31)

Pathway: glutathione biosynthesis (sulfur metabolism) in Lingula anatina.
